A pathway in Sus scrofa.

Steps of the pathway (the order is not curated; it follows the arrows of the diagram):
1. (Chylomicron, VLDL) -> CD36 (LOC100511343) (dashed line)
2. (Chylomicron, VLDL) -> SLC27A5 (dashed line)
3. CD36 (LOC100511343) -> (Unsaturated fatty acids, Saturated fatty acids, Eicosanoid, Ciprofibrate, NSAIDs) (catalysed by FABP4; dashed line)
4. CD36 (LOC100511343) -> Unsaturated fatty acids (catalysed by FABP4; dashed line)
5. CD36 (LOC100511343) -> (Unsaturated fatty acids, Eicosanoid, NSAIDs, Thiazolidine derivative) (catalysed by FABP4; dashed line)
6. (Unsaturated fatty acids, Saturated fatty acids, Eicosanoid, Ciprofibrate, NSAIDs) -> PPARA [nucleus] (PCrel;1;14; activation; -->)
7. Unsaturated fatty acids -> PPARD [nucleus] (PCrel;4;15; activation; -->)
8. (Unsaturated fatty acids, Eicosanoid, NSAIDs, Thiazolidine derivative) -> PPARG [nucleus] (PCrel;4;15; activation; -->)
9. SLC27A5 -> (Unsaturated fatty acids, Saturated fatty acids, Eicosanoid, Ciprofibrate, NSAIDs) (dashed line)
10. SLC27A5 -> Unsaturated fatty acids (dashed line)
11. SLC27A5 -> (Unsaturated fatty acids, Eicosanoid, NSAIDs, Thiazolidine derivative) (dashed line)
12. 9-cis-Retinoic acid -> RXRA:PPARA:RXRG:RXRB complex (PCrel;4;15; activation; -->)
13. RXRA:PPARA:RXRG:RXRB complex drives transcription or translation of Ketogenesis (HMGCS2)
14. RXRA:PPARA:RXRG:RXRB complex drives transcription or translation of Lipid transport (APOA2, APOC3, PLTP, APOA5, APOA1)
15. RXRA:PPARA:RXRG:RXRB complex drives transcription or translation of Lipogenesis (SCD, ME1, FADS2)
16. RXRA:PPARA:RXRG:RXRB complex drives transcription or translation of Cholesterol metabolism (CYP8B1, NR1H3, CYP27A1, CYP7A1)
17. RXRA:PPARA:RXRG:RXRB complex drives transcription or translation of Fatty acid transport (SLC27A1, FABP3, DBI, SLC27A4, CD36 (LOC100511343), FABP1, ACSL1, OLR1, LPL)
18. RXRA:PPARA:RXRG:RXRB complex drives transcription or translation of Fatty acid oxidation (ACAA1, CYP4A11, ACOX1, CPT1C, CPT2, SCP2, EHHADH)
19. RXRA:PPARA:RXRG:RXRB complex drives transcription or translation of (ANGPTL4, ADIPOQ, PLIN1, MMP1, SORBS1, FABP4)
20. RXRA:PPARA:RXRG:RXRB complex drives transcription or translation of UCP1 [nucleus]
21. Ketogenesis (HMGCS2) -> [Lipid metabolism]
22. Lipid transport (APOA2, APOC3, PLTP, APOA5, APOA1) -> [Lipid metabolism]
23. Lipogenesis (SCD, ME1, FADS2) -> [Lipid metabolism]
24. Cholesterol metabolism (CYP8B1, NR1H3, CYP27A1, CYP7A1) -> [Lipid metabolism]
25. Fatty acid transport (SLC27A1, FABP3, DBI, SLC27A4, CD36 (LOC100511343), FABP1, ACSL1, OLR1, LPL) -> [Lipid metabolism]
26. Fatty acid oxidation (ACAA1, CYP4A11, ACOX1, CPT1C, CPT2, SCP2, EHHADH) -> [Lipid metabolism]
27. (ANGPTL4, ADIPOQ, PLIN1, MMP1, SORBS1, FABP4) -> [Adipocyte differentiation]
28. UCP1 [nucleus] -> [Adaptive thermogenesis]
29. 9-cis-Retinoic acid -> PPARD:RXRB:RXRG:RXRA complex (PCrel;49;17; activation; -->)
30. PPARD:RXRB:RXRG:RXRA complex drives transcription or translation of Fatty acid transport (SLC27A1, FABP3, DBI, SLC27A4, CD36 (LOC100511343), FABP1, ACSL1, OLR1, LPL)
31. PPARD:RXRB:RXRG:RXRA complex drives transcription or translation of Fatty acid oxidation (ACAA1, CYP4A11, ACOX1, CPT1C, CPT2, SCP2, EHHADH)
32. PPARD:RXRB:RXRG:RXRA complex drives transcription or translation of (ANGPTL4, ADIPOQ, PLIN1, MMP1, SORBS1, FABP4)
33. PPARD:RXRB:RXRG:RXRA complex drives transcription or translation of UCP1 [nucleus]
34. PPARD:RXRB:RXRG:RXRA complex drives transcription or translation of (ILK, PDPK1)
35. PPARD:RXRB:RXRG:RXRA complex drives transcription or translation of UBC [nucleus]
36. (ILK, PDPK1) -> [Cell survival]
37. UBC [nucleus] -> [Ubiquitination]
38. 9-cis-Retinoic acid -> PPARG:RXRA:RXRG:RXRB complex (PCrel;49;17; activation; -->)
39. PPARG:RXRA:RXRG:RXRB complex drives transcription or translation of Lipogenesis (SCD, ME1, FADS2)
40. PPARG:RXRA:RXRG:RXRB complex drives transcription or translation of Cholesterol metabolism (CYP8B1, NR1H3, CYP27A1, CYP7A1)
41. PPARG:RXRA:RXRG:RXRB complex drives transcription or translation of Fatty acid transport (SLC27A1, FABP3, DBI, SLC27A4, CD36 (LOC100511343), FABP1, ACSL1, OLR1, LPL)
42. PPARG:RXRA:RXRG:RXRB complex drives transcription or translation of Fatty acid oxidation (ACAA1, CYP4A11, ACOX1, CPT1C, CPT2, SCP2, EHHADH)
43. PPARG:RXRA:RXRG:RXRB complex drives transcription or translation of (ANGPTL4, ADIPOQ, PLIN1, MMP1, SORBS1, FABP4)
44. PPARG:RXRA:RXRG:RXRB complex drives transcription or translation of UCP1 [nucleus]
45. PPARG:RXRA:RXRG:RXRB complex drives transcription or translation of (PCK2, AQP7, PCK1, GK)
46. (PCK2, AQP7, PCK1, GK) -> [Gluconeogenesis]

Gene products (49): ACAA1, PPARD, PPARG, UBC, PCK2, CYP8B1, UCP1, SLC27A1, HMGCS2, RXRB, AQP7, ACOX1, SCD, NR1H3, RXRA, RXRG, ANGPTL4, CYP27A1, CPT1C, FABP3, DBI, SLC27A4, APOA2, LOC100511343, FABP1, ME1, ADIPOQ, APOC3, FABP4, PPARA, FADS2, CYP7A1, PLTP, PLIN1, SLC27A5, APOA5, PCK1, CPT2, ACSL1, MMP1, OLR1, SCP2, LPL, ILK, APOA1, GK, SORBS1, EHHADH, PDPK1

Small molecules: Unsaturated fatty acids, Saturated fatty acids, Eicosanoid, Ciprofibrate, NSAIDs, 9-cis-Retinoic acid, Thiazolidine derivative, Chylomicron, VLDL

Pathway name: PPAR signaling
Organism: Sus scrofa. WikiPathways WP3942.
This pathway was inferred from Homo sapiens pathway WP3942.gpml (WP3942_r137952) with a 91.0% conversion rate.
Classified as: signaling pathway; fat cell; hepatocyte; peroxisome proliferator-activated receptor signaling pathway; white fat cell; cell of skeletal muscle

Peroxisome proliferator-activated receptors (PPARs) are nuclear hormone receptors that are activated by fatty acids and their derivatives. PPAR has three subtypes (PPARalpha, beta/delta, and gamma) showing different expression patterns in vertebrates. Each of them is encoded in a separate gene and binds fatty acids and eicosanoids. PPARalpha plays a role in the clearance of circulating or cellular lipids via the regulation of gene expression involved in lipid metabolism in liver and skeletal muscle. PPARbeta/delta is involved in lipid oxidation and cell proliferation. PPARgamma promotes adipocyte differentiation to enhance blood glucose uptake.

Proteins on this pathway have targeted assays available via the CPTAC Assay Portal.

Linked pathways: Adipocytokine signaling; Lipid metabolism; Adipocyte differentiation; Adaptive thermogenesis; Cell survival; Ubiquitination; Gluconeogenesis
Diagram labels: Nucleus; Liver Skeletal muscle; Skeletal muscle Adipocyte; Adipocyte
Notes on components:
- ACAA1: Original kegg element: gene;21;mmu:113868 mmu:235674
- PPARD: Original kegg element: gene;16;mmu:19015
- PPARG: Original kegg element: gene;18;mmu:19016
- UBC: Original kegg element: gene;62;mmu:22190
- PCK2: Original kegg element: gene;9;mmu:18534 mmu:74551
- CYP4A11: Original kegg element: gene;24;mmu:100040843 mmu:13117 mmu:13118 mmu:13119 mmu:230639 mmu:277753 mmu:435802 mmu:640109 mmu:666168
- CYP8B1: Original kegg element: gene;58;mmu:13124
- UCP1: Original kegg element: gene;66;mmu:22227
- SLC27A1: Original kegg element: gene;36;mmu:26457 mmu:26569
- HMGCS2: Original kegg element: gene;37;mmu:15360
- RXRB: Original kegg element: gene;17;mmu:20181 mmu:20182 mmu:20183
- AQP7: Original kegg element: gene;7;mmu:11832
- ACOX1: Original kegg element: gene;42;mmu:11430 mmu:80911 mmu:93732
- [Adipocytokine signaling]: Original kegg element: map;34;path:mmu04920
- SCD: Original kegg element: gene;55;mmu:20249 mmu:20250 mmu:30049 mmu:329065
- NR1H3: Original kegg element: gene;59;mmu:22259
- RXRA: Original kegg element: gene;19;mmu:20181 mmu:20182 mmu:20183
- RXRG: Original kegg element: gene;19;mmu:20181 mmu:20182 mmu:20183
- RXRB: Original kegg element: gene;19;mmu:20181 mmu:20182 mmu:20183
- ANGPTL4: Original kegg element: gene;41;mmu:57875
- CYP27A1: Original kegg element: gene;60;mmu:104086
- CPT1C: Original kegg element: gene;27;mmu:12894 mmu:12895 mmu:78070
- RXRA: Original kegg element: gene;15;mmu:20181 mmu:20182 mmu:20183
- FABP3: Original kegg element: gene;32;mmu:14077
- DBI: Original kegg element: gene;63;mmu:13167
- SLC27A4: Original kegg element: gene;36;mmu:26457 mmu:26569
- APOA2: Original kegg element: gene;46;mmu:11807
- CD36 (LOC100511343): Original kegg element: gene;31;mmu:12491
- FABP1: Original kegg element: gene;44;mmu:14080
- ME1: Original kegg element: gene;65;mmu:17436
- ADIPOQ: Original kegg element: gene;53;mmu:11450
- APOC3: Original kegg element: gene;57;mmu:11814
- FABP4: Original kegg element: gene;13;mmu:11770 mmu:12140 mmu:14077 mmu:14079 mmu:14080 mmu:16204 mmu:16592
- PPARA: Original kegg element: gene;14;mmu:19013
- FADS2: Original kegg element: gene;56;mmu:56473
- RXRG: Original kegg element: gene;15;mmu:20181 mmu:20182 mmu:20183
- CYP7A1: Original kegg element: gene;33;mmu:13122
- PLTP: Original kegg element: gene;47;mmu:18830
- PLIN1: Original kegg element: gene;10;mmu:103968
- SLC27A5: Original kegg element: gene;12;mmu:225579 mmu:26457 mmu:26458 mmu:26459 mmu:26569
- APOA5: Original kegg element: gene;64;mmu:66113
- PCK1: Original kegg element: gene;9;mmu:18534 mmu:74551
- CPT2: Original kegg element: gene;26;mmu:12896
- ACSL1: Original kegg element: gene;28;mmu:14081 mmu:216739 mmu:328845 mmu:433256 mmu:50790 mmu:74205 mmu:94180
- RXRB: Original kegg element: gene;15;mmu:20181 mmu:20182 mmu:20183
- MMP1: Original kegg element: gene;39;mmu:83995 mmu:83996
- OLR1: Original kegg element: gene;29;mmu:108078
- CD36 (LOC100511343): Original kegg element: gene;11;mmu:12491
- SCP2: Original kegg element: gene;20;mmu:20280
- LPL: Original kegg element: gene;30;mmu:16956
- ILK: Original kegg element: gene;43;mmu:16202
- APOA1: Original kegg element: gene;61;mmu:11806
- GK: Original kegg element: gene;8;mmu:14626 mmu:14933
- RXRG: Original kegg element: gene;17;mmu:20181 mmu:20182 mmu:20183
- RXRA: Original kegg element: gene;17;mmu:20181 mmu:20182 mmu:20183
- SORBS1: Original kegg element: gene;38;mmu:20411
- FABP4: Original kegg element: gene;40;mmu:11770
- EHHADH: Original kegg element: gene;25;mmu:74147
- PDPK1: Original kegg element: gene;45;mmu:18607
- [Lipid metabolism]: Original kegg element: map;52;path:mmu00564
- [Adipocyte differentiation]: Original kegg element: map;52;path:mmu00564
- [Adaptive thermogenesis]: Original kegg element: map;52;path:mmu00564
- [Cell survival]: Original kegg element: map;52;path:mmu00564
- [Ubiquitination]: Original kegg element: map;52;path:mmu00564
- [Gluconeogenesis]: Original kegg element: map;52;path:mmu00564
References:
- Takahashi N et al. (2005) [PPARs-mediated intracellular signal transduction]. Nihon Rinsho. PMID 15828221
- Desvergne B et al. (1999) Peroxisome proliferator-activated receptors: nuclear control of metabolism. Endocr Rev. PMID 10529898
- Fujii H (2005) [PPARs-mediated intracellular signal transduction]. Nihon Rinsho. PMID 15828221
- Savage DB (2005) PPAR gamma as a metabolic regulator: insights from genomics and pharmacology. Expert Rev Mol Med. PMID 15673477
- Mandard S et al. (2004) Peroxisome proliferator-activated receptor alpha target genes. Cell Mol Life Sci. PMID 14999402
- Feige JN et al. (2006) From molecular action to physiological outputs: peroxisome proliferator-activated receptors are nuclear receptors at the crossroads of key cellular functions. Prog Lipid Res. PMID 16476485
- Hauner H (2002) The mode of action of thiazolidinediones. Diabetes Metab Res Rev. PMID 11921433
- Takada I et al. (2005) [PPARs target genes]. Nihon Rinsho. PMID 15828222
- Semple RK et al. (2006) PPAR gamma and human metabolic disease. J Clin Invest. PMID 16511590
- Lehrke M et al. (2005) The many faces of PPARgamma. Cell. PMID 16360030
- Desvergne B et al. (2006) Transcriptional regulation of metabolism. Physiol Rev. PMID 16601267
- Inoue H (2005) [Endogenous ligands for PPARs]. Nihon Rinsho. PMID 15828223